# Glycolysis / Gluconeogenesis - Humidisolicoccus flavus
KEGG pathway hfa00010
Organism: Humidisolicoccus flavus (Prokaryotes > Bacteria > Actinomycetota > Humidisolicoccus)
Genes are placed on KEGG's reference pathway by orthology. The organism may not use every step.
Class: Metabolism > Carbohydrate metabolism

Glycolysis (Embden-Meyerhof pathway), glucose => pyruvate (module M00001, complete in this genome)
1) alpha-D-Glucose => alpha-D-Glucose 6-phosphate. ATP + alpha-D-Glucose <=> ADP + alpha-D-Glucose 6-phosphate (R01786, EC 2.7.1.2). Catalysed by glucokinase: U2H20_05435, U2H20_09025, U2H20_10330. Alternatively: Polyphosphate + alpha-D-Glucose <=> Polyphosphate + alpha-D-Glucose 6-phosphate (R02189, EC 2.7.1.63). Catalysed by polyphosphate glucokinase: U2H20_02070.
2) alpha-D-Glucose 6-phosphate <=> D-Fructose 6-phosphate (R13199, EC 5.3.1.9). Catalysed by glucose-6-phosphate isomerase: U2H20_02755.
3) D-Fructose 6-phosphate => D-Fructose 1,6-bisphosphate. ATP + D-Fructose 6-phosphate <=> ADP + D-Fructose 1,6-bisphosphate (R00756, EC 2.7.1.11). Catalysed by ATP-dependent phosphofructokinase / diphosphate-dependent phosphofructokinase: U2H20_00735.
4) D-Fructose 1,6-bisphosphate <=> Glycerone phosphate + D-Glyceraldehyde 3-phosphate (R01068, EC 4.1.2.13). Catalysed by fructose-bisphosphate aldolase, class II: fbaA (U2H20_05535), U2H20_10345.
5) Glycerone phosphate <=> D-Glyceraldehyde 3-phosphate. D-Glyceraldehyde 3-phosphate <=> Glycerone phosphate (R01015, EC 5.3.1.1). Catalysed by triosephosphate isomerase (TIM): tpiA (U2H20_02725), U2H20_05500.
6) D-Glyceraldehyde 3-phosphate <=> 3-Phospho-D-glyceroyl phosphate. D-Glyceraldehyde 3-phosphate + Orthophosphate + NAD+ <=> 3-Phospho-D-glyceroyl phosphate + NADH + H+ (R01061, EC 1.2.1.12). Catalysed by glyceraldehyde 3-phosphate dehydrogenase (phosphorylating): gap (U2H20_02715), U2H20_04470.
7) 3-Phospho-D-glyceroyl phosphate <=> 3-Phospho-D-glycerate. ATP + 3-Phospho-D-glycerate <=> ADP + 3-Phospho-D-glyceroyl phosphate (R01512, EC 2.7.2.3). Catalysed by phosphoglycerate kinase: U2H20_02720.
8) 3-Phospho-D-glycerate <=> 2-Phospho-D-glycerate. 2-Phospho-D-glycerate <=> 3-Phospho-D-glycerate (R01518, EC 5.4.2.11). Catalysed by 2,3-bisphosphoglycerate-dependent phosphoglycerate mutase: U2H20_06325.
9) 2-Phospho-D-glycerate <=> Phosphoenolpyruvate. 2-Phospho-D-glycerate <=> Phosphoenolpyruvate + H2O (R00658, EC 4.2.1.11). Catalysed by enolase 1/2/3: eno (U2H20_11465).
10) Phosphoenolpyruvate => Pyruvate. ATP + Pyruvate <=> ADP + Phosphoenolpyruvate (R00200, EC 2.7.1.40). Catalysed by pyruvate kinase: pyk (U2H20_02630).

Gluconeogenesis, oxaloacetate => fructose-6P (module M00003, complete in this genome)
1) Oxaloacetate => Phosphoenolpyruvate. GTP + Oxaloacetate <=> GDP + Phosphoenolpyruvate + CO2 (R00431, EC 4.1.1.32). Catalysed by phosphoenolpyruvate carboxykinase (GTP): U2H20_05310. Alternatively: ITP + Oxaloacetate <=> IDP + Phosphoenolpyruvate + CO2 (R00726, EC 4.1.1.32). Catalysed by phosphoenolpyruvate carboxykinase (GTP): U2H20_05310.
2) Phosphoenolpyruvate <=> 2-Phospho-D-glycerate. Reaction R00658 (eno), as in step 9 of module M00001.
3) 2-Phospho-D-glycerate <=> 3-Phospho-D-glycerate. Reaction R01518 (U2H20_06325), as in step 8 of module M00001.
4) 3-Phospho-D-glycerate <=> 3-Phospho-D-glyceroyl phosphate. Reaction R01512 (U2H20_02720), as in step 7 of module M00001.
5) 3-Phospho-D-glyceroyl phosphate <=> D-Glyceraldehyde 3-phosphate. Reaction R01061 (gap, U2H20_04470), as in step 6 of module M00001.
6) D-Glyceraldehyde 3-phosphate <=> Glycerone phosphate. Reaction R01015 (tpiA, U2H20_05500), as in step 5 of module M00001.
7) Glycerone phosphate + D-Glyceraldehyde 3-phosphate <=> D-Fructose 1,6-bisphosphate. Reaction R01068 (fbaA, U2H20_10345), as in step 4 of module M00001.
8) D-Fructose 1,6-bisphosphate => D-Fructose 6-phosphate. D-Fructose 1,6-bisphosphate + H2O <=> D-Fructose 6-phosphate + Orthophosphate (R00762, EC 3.1.3.11). Catalysed by fructose-1,6-bisphosphatase II: glpX (U2H20_05475).

Pyruvate oxidation, pyruvate => acetyl-CoA (module M00307, complete in this genome)
1) Pyruvate + Thiamin diphosphate => 2-(alpha-Hydroxyethyl)thiamine diphosphate. Pyruvate + Thiamin diphosphate <=> 2-(alpha-Hydroxyethyl)thiamine diphosphate + CO2 (R00014, EC 1.2.4.1). Catalysed by pyruvate dehydrogenase E1 component: aceE (U2H20_02010).
2) 2-(alpha-Hydroxyethyl)thiamine diphosphate + Enzyme N6-(lipoyl)lysine <=> [Dihydrolipoyllysine-residue acetyltransferase] S-acetyldihydrolipoyllysine + Thiamin diphosphate (R03270, EC 1.2.4.1). Catalysed by pyruvate dehydrogenase E1 component: aceE.
3) [Dihydrolipoyllysine-residue acetyltransferase] S-acetyldihydrolipoyllysine <=> Acetyl-CoA + Enzyme N6-(dihydrolipoyl)lysine. Acetyl-CoA + Enzyme N6-(dihydrolipoyl)lysine <=> CoA + [Dihydrolipoyllysine-residue acetyltransferase] S-acetyldihydrolipoyllysine (R02569, EC 2.3.1.12). Catalysed by pyruvate dehydrogenase E2 component (dihydrolipoyllysine-residue acetyltransferase): sucB (U2H20_02125), U2H20_06250.
Alternative to steps 1-3: Pyruvate => Acetyl-CoA. Pyruvate + CoA + NAD+ <=> Acetyl-CoA + CO2 + NADH + H+ (R00209, EC 1.2.1.104). Catalysed by pyruvate dehydrogenase E1 component: aceE; dihydrolipoyl dehydrogenase: lpdA (U2H20_02130); pyruvate dehydrogenase E2 component (dihydrolipoyllysine-residue acetyltransferase): sucB, U2H20_06250.
4) Enzyme N6-(dihydrolipoyl)lysine <=> Enzyme N6-(lipoyl)lysine. Enzyme N6-(dihydrolipoyl)lysine + NAD+ <=> Enzyme N6-(lipoyl)lysine + NADH + H+ (R07618, EC 1.8.1.4). Catalysed by dihydrolipoyl dehydrogenase: lpdA.

Further reactions
beta-D-Glucose => beta-D-Glucose 6-phosphate. ATP + beta-D-Glucose <=> ADP + beta-D-Glucose 6-phosphate (R01600, EC 2.7.1.2). Catalysed by glucokinase: U2H20_05435, U2H20_09025, U2H20_10330.
beta-D-Glucose => beta-D-Glucose 6-phosphate. Polyphosphate + beta-D-Glucose <=> Polyphosphate + beta-D-Glucose 6-phosphate (R02187, EC 2.7.1.63). Catalysed by polyphosphate glucokinase: U2H20_02070.
alpha-D-Glucose 6-phosphate <=> beta-D-Glucose 6-phosphate (R02739, EC 5.3.1.9). Catalysed by glucose-6-phosphate isomerase: U2H20_02755.
alpha-D-Glucose 6-phosphate <=> beta-D-Fructose 6-phosphate (R02740, EC 5.3.1.9). Catalysed by glucose-6-phosphate isomerase: U2H20_02755.
D-Fructose 6-phosphate <=> D-Fructose 1,6-bisphosphate. Diphosphate + D-Fructose 6-phosphate <=> Orthophosphate + D-Fructose 1,6-bisphosphate (R00764, EC 2.7.1.90). Catalysed by ATP-dependent phosphofructokinase / diphosphate-dependent phosphofructokinase: U2H20_00735.
Acetate => Acetyl-CoA. ATP + Acetate + CoA <=> AMP + Diphosphate + Acetyl-CoA (R00235, EC 6.2.1.1). Catalysed by acetyl-CoA synthetase: acs (U2H20_10785).
Acetaldehyde <=> Acetate. Acetaldehyde + NAD+ + H2O <=> Acetate + NADH + H+ (R00710, EC 1.2.1.3). Catalysed by aldehyde dehydrogenase (NAD+): U2H20_00890.
Acetaldehyde <=> Acetate. Acetaldehyde + NADP+ + H2O <=> Acetate + NADPH + H+ (R00711, EC 1.2.1.-). Catalysed by aldehyde dehydrogenase: U2H20_06585.
D-Glucose 1-phosphate <=> alpha-D-Glucose 6-phosphate (R00959, EC 5.4.2.2). Catalysed by phosphoglucomutase: pgm (U2H20_07495).

Modules complete in this genome
Glycolysis, core module involving three-carbon compounds (M00002)
Gluconeogenesis, oxaloacetate => fructose-6P (M00003)
Glycolysis (Embden-Meyerhof pathway), glucose => pyruvate (M00001)
Pyruvate oxidation, pyruvate => acetyl-CoA (M00307)
